Selenocompound metabolism in unclassified Roseburia (metagenomic species pangenome msp_0885)
Subsystem of Gut microbiome atlas model msp_0885, a genome-scale metabolic model of unclassified Roseburia (metagenomic species pangenome msp_0885). It holds 6 reactions.
The model file names no subsystems; reactions are grouped by the subsystem or pathway that their identifiers have in BiGG, VMH, KEGG or MetaCyc, so a group may be only a fragment of its pathway.

1. Selenomethionine methanethiol-lyase (deaminating), EC 4.4.1.11
   H2O + Selenomethionine ⇌ NH3 + 2-Oxobutyrate + Methaneselenol  (cytosol)

2. ATP:sulfate adenylyltransferase, EC 2.7.7.4
   ATP + Selenate ⇌ PPi + Adenylylselenate  (cytosol)

3. O-Succinyl-L-homoserine succinate-lyase (adding cysteine), EC 2.5.1.48
   Selenocysteine + O-Succinylhomoserine ⇌ Succinate + H+ + Selenocystathionine  (cytosol)

4. Selenocystathionine L-homocysteine-lyase (deaminating), EC 4.4.1.8
   H2O + Selenocystathionine → NH3 + Pyruvate + Selenohomocysteine  (cytosol)

5. O-Phosphorylhomoserine succinate-lyase (adding cysteine), EC 2.5.1.48
   Selenocysteine + O-Phosphorylhomoserine ⇌ Phosphate + H+ + Selenocystathionine  (cytosol)

6. Hydrogen selenide:NADP+ oxidoreductase, EC 1.8.1.-
   3 NADPH + 3 H+ + Selenite → 3 H2O + 3 NADP + Selenide  (cytosol)